Organism: Glycine max
Source: MapMan bin assignment (PLAZA 5.0)

Genes assigned to this bin (4):
- CEL8 (endo-1,4-beta-glucanase)
- LOC100802420 (endoglucanase 5)
- LOC100812170 (endoglucanase 5)
- LOC732598 (endoglucanase 6)

MapMan bin: Cell wall organisation > cellulose > cellulose modification > class-C endo-1,4-beta-glucanase
Identifier: 21.1.3.2
Parent bin: Cell wall organisation > cellulose > cellulose modification
